Mismatch repair - Capilliphycus salinus
KEGG pathway csau03430
Organism: Capilliphycus salinus (Prokaryotes > Bacteria > Cyanobacteriota > Capilliphycus)
Derived from the reference map by orthology, which does not show that the pathway is active here.
Only part of this genome's gene assignments is listed here.
Class: Genetic Information Processing > Replication and repair

## Genes
  ligA (ACL6C3_01675): DNA ligase (NAD+) [K01972; EC 6.5.1.2]
  ACL6C3_00830: OB-fold nucleic acid binding domain-containing protein [K02337; EC 2.7.7.7]
  dnaN (ACL6C3_09275): DNA polymerase III subunit beta [K02338; EC 2.7.7.7]
  holA (ACL6C3_21055): DNA polymerase III subunit delta [K02340; EC 2.7.7.7]
  holB (ACL6C3_06530): DNA polymerase III subunit delta' [K02341; EC 2.7.7.7]
  mutS (ACL6C3_12220): DNA mismatch repair protein MutS [K03555]
  mutL (ACL6C3_17155): DNA mismatch repair protein MutL [K03572]
  recJ (ACL6C3_21615): single-stranded-DNA-specific exonuclease [K07462; EC 3.1.-.-]
  recJ (ACL6C3_23170): single-stranded-DNA-specific exonuclease [K07462; EC 3.1.-.-]
